A KEGG organism pathway
Organism: Hipposideros armiger (great roundleaf bat) (Eukaryotes > Animals > Mammals > Chiroptera)
Projected from a reference pathway through KEGG orthologs, so not all of it need apply to this organism.

## Reactions
- L-Cysteine => 3-Sulfino-L-alanine. L-Cysteine + Oxygen <=> 3-Sulfino-L-alanine (R00893, EC 1.13.11.20). Catalysed by cysteine dioxygenase: CDO1 (109387407).
- L-Cysteate => Taurine. L-Cysteate <=> Taurine + CO2 (R01682, EC 4.1.1.15, 4.1.1.29). Catalysed by glutamate decarboxylase: GAD2 (109375485), GAD1 (109390379); sulfinoalanine decarboxylase / aspartate 1-decarboxylase: CSAD (109391788), GADL1 (109394434).
- Taurine => 5-L-Glutamyl-taurine. (5-L-Glutamyl)-peptide + Taurine <=> Peptide + 5-L-Glutamyl-taurine (R01687, EC 2.3.2.2). Catalysed by gamma-glutamyltranspeptidase / glutathione hydrolase: GGT7 (109389622), GGT6 (109391893); gamma-glutamyltranspeptidase / glutathione hydrolase / leukotriene-C4 hydrolase: GGT5 (109394901), GGT1 (109394902).
- Taurine => Taurocholate. Choloyl-CoA + Taurine <=> CoA + Taurocholate (R03720, EC 2.3.1.65). Catalysed by bile acid-CoA:amino acid N-acyltransferase: BAAT (109395040).
- 3-Sulfino-L-alanine => Hypotaurine. 3-Sulfino-L-alanine <=> Hypotaurine + CO2 (R02466, EC 4.1.1.15, 4.1.1.29). Catalysed by glutamate decarboxylase: GAD2, GAD1; sulfinoalanine decarboxylase / aspartate 1-decarboxylase: CSAD, GADL1.
- Hypotaurine => Taurine. Hypotaurine + NADPH + H+ + Oxygen <=> Taurine + NADP+ + H2O (R12959, EC 1.8.1.-). Catalysed by dimethylaniline monooxygenase (N-oxide forming) / hypotaurine monooxygenase: 109385026, FMO2 (109385469), FMO3 (109385484), FMO1 (109385491), 109385502.
- Cysteamine => Hypotaurine. Cysteamine + Oxygen <=> Hypotaurine (R02467, EC 1.13.11.19). Catalysed by cysteamine dioxygenase: ADO (109380639).

Name of this pathway: Taurine and hypotaurine metabolism - Hipposideros armiger (great roundleaf bat)
KEGG pathway hai00430
Class: Metabolism > Metabolism of other amino acids
